Organism: Rattus norvegicus

Ligands in cell-cell communication lists:
- Adam15 (Disintegrin and metalloproteinase domain-containing protein 15): listed by ConnectomeDB2025; inferred from the human pair; PMID 9516430, 9914169
- Adam23: listed by ConnectomeDB2025; inferred from the human pair; PMID 10749942, 19549921
- Adam9: listed by ConnectomeDB2025; inferred from the human pair; PMID 11162558, 15361064
- Agrn (Agrin): listed by ConnectomeDB2025; inferred from the human pair; PMID 9367446
- Angpt2 (Angiopoietin-2): listed by ConnectomeDB2025; inferred from the human pair; PMID 16424009
- Angptl3: listed by ConnectomeDB2025; inferred from the human pair; PMID 11877390
- Azgp1 (Zinc-alpha-2-glycoprotein): listed by ConnectomeDB2025; inferred from the human pair; PMID 9813179
- Ccn1 (CCN family member 1): listed by ConnectomeDB2025; inferred from the human pair; PMID 11287419, 9446626
- Ccn3 (CCN family member 3): listed by ConnectomeDB2025; inferred from the human pair; PMID 12695522
- Cd40lg (CD40 ligand): listed by ConnectomeDB2025; inferred from the human pair; PMID 31331973, 33571526
- Col18a1: listed by ConnectomeDB2025; inferred from the human pair; PMID 11158588, 12682293
- Col1a1 (Collagen alpha-1(I) chain): listed by ConnectomeDB2025; inferred from the human pair; PMID 1693626
- Col4a3: listed by ConnectomeDB2025; inferred from the human pair; PMID 12842087, 14610079
- Comp (Cartilage oligomeric matrix protein): listed by ConnectomeDB2025; inferred from the human pair; PMID 20033473
- Cx3cl1 (Fractalkine): listed by ConnectomeDB2025; inferred from the human pair; PMID 23125415, 24789099
- Cxcl12: listed by ConnectomeDB2025; inferred from the human pair; PMID 29301984
- Dmp1 (Dentin matrix acidic phosphoprotein 1): listed by ConnectomeDB2025; inferred from the human pair; PMID 21642437
- Edil3: listed by ConnectomeDB2025; inferred from the human pair; PMID 10196194, 28846069
- Egfl7 (Epidermal growth factor-like protein 7): listed by ConnectomeDB2025; inferred from the human pair; PMID 29483510
- Fbln2: listed by ConnectomeDB2025; inferred from the human pair; PMID 7543056
- Fbn1: listed by ConnectomeDB2025; inferred from the human pair; PMID 12807887, 17158881, 20686071
- Fcer2: listed by ConnectomeDB2025; inferred from the human pair; PMID 22560905
- Fga (Fibrinogen alpha chain): listed by ConnectomeDB2025; inferred from the human pair; PMID 15031111
- Fgb (Fibrinogen beta chain): listed by ConnectomeDB2025; inferred from the human pair; PMID 15031111
- Fgf1 (Fibroblast growth factor 1): listed by ConnectomeDB2025; inferred from the human pair; PMID 18441324
- Fgf2 (Fibroblast growth factor 2): listed by ConnectomeDB2025; inferred from the human pair; PMID 28302677
- Fgg (Fibrinogen gamma chain): listed by ConnectomeDB2025; inferred from the human pair; PMID 15031111
- Fn1 (Fibronectin): listed by ConnectomeDB2025; inferred from the human pair; PMID 15031111, 1693626, 18599809, 33141174
- Fndc5 (Fibronectin type III domain-containing protein 5): listed by ConnectomeDB2025; inferred from the human pair; PMID 30550785
- Hmgb1 (High mobility group protein B1): listed by ConnectomeDB2025; inferred from the human pair; PMID 20826760
- Ibsp (Integrin-binding sialoprotein): listed by ConnectomeDB2025; inferred from the human pair; PMID 9699501
- Icam4: listed by ConnectomeDB2025; inferred from the human pair; PMID 11435317, 15355350
- Igf1 (Insulin-like growth factor 1): listed by ConnectomeDB2025; inferred from the human pair; PMID 19578119
- Igf2 (Insulin-like growth factor 2): listed by ConnectomeDB2025; inferred from the human pair; PMID 28873464
- Il1b (Interleukin-1 beta): listed by ConnectomeDB2025; inferred from the human pair; PMID 29030430
- L1cam (Neural cell adhesion molecule L1): listed by ConnectomeDB2025; inferred from the human pair; PMID 10871287, 9396761
- Lama4: listed by ConnectomeDB2025; inferred from the human pair; PMID 12454288
- Mfge8 (Lactadherin): listed by ConnectomeDB2025; inferred from the human pair; PMID 17620600, 24441829
- Nid1 (Nidogen-1 (Fragment)): listed by ConnectomeDB2025; inferred from the human pair; PMID 7797588, 9686320
- Nrg1 (Pro-neuregulin-1, membrane-bound isoform): listed by ConnectomeDB2025; inferred from the human pair; PMID 20682778
- Pecam1 (Platelet endothelial cell adhesion molecule): listed by ConnectomeDB2025; inferred from the human pair; PMID 7542249
- Pla2g2a (Phospholipase A2, membrane associated): listed by ConnectomeDB2025; inferred from the human pair; PMID 18635536, 25398877
- Plaur (Urokinase plasminogen activator surface receptor): listed by ConnectomeDB2025; inferred from the human pair; PMID 11053440
- Postn: listed by ConnectomeDB2025; inferred from the human pair; PMID 12235007, 27905395
- Ptn (Pleiotrophin): listed by ConnectomeDB2025; inferred from the human pair; PMID 19141530
- Spp1 (Osteopontin): listed by ConnectomeDB2025; inferred from the human pair; PMID 10835423, 16005200, 7592829
- Tgfb1 (Transforming growth factor beta-1 proprotein): listed by ConnectomeDB2025; inferred from the human pair; PMID 11970960, 25383667, 27033701, 28117447, 31955848
- Tgfb3 (Transforming growth factor beta-3 proprotein): listed by ConnectomeDB2025; inferred from the human pair; PMID 11821050, 25383667
- Thbs1: listed by ConnectomeDB2025; inferred from the human pair; PMID 2478219, 39304722
- Thy1 (Thy-1 membrane glycoprotein): listed by ConnectomeDB2025; inferred from the human pair; PMID 18346467, 29212879, 31672942
- Tnc: listed by ConnectomeDB2025; inferred from the human pair; PMID 7693733, 9219848, 9314546
- Vtn: listed by ConnectomeDB2025; inferred from the human pair; PMID 11156415, 1532572, 1693626, 1694173, 18599809, 23154389, 33526813
- Vwf (von Willebrand factor (Fragment)): listed by ConnectomeDB2025; inferred from the human pair; PMID 18927433

Receptor: Itgav